A KEGG organism pathway
Organism: Pseudoalteromonas luteoviolacea (Prokaryotes > Bacteria > other Gammaproteobacteria > Pseudoalteromonas)
The steps and any description are KEGG's general ones. This genome's genes are matched to them by orthology.

Reaction sequence 1:
1. L-Aspartate => Iminoaspartate. L-Aspartate + Oxygen <=> Iminoaspartate + Hydrogen peroxide (R00481, EC 1.4.3.16). Catalysed by L-aspartate oxidase: S4054249_15665.
2. Iminoaspartate => Quinolinate. Quinolinate + 2 H2O + Orthophosphate <=> Iminoaspartate + Glycerone phosphate (R04292, EC 2.5.1.72). Catalysed by quinolinate synthase: S4054249_14625.
3. Quinolinate => Nicotinate D-ribonucleotide. Nicotinate D-ribonucleotide + Diphosphate + CO2 <=> Quinolinate + 5-Phospho-alpha-D-ribose 1-diphosphate (R03348, EC 2.4.2.19). Catalysed by nicotinate-nucleotide pyrophosphorylase (carboxylating): S4054249_03190.
4. Nicotinate D-ribonucleotide <=> Deamino-NAD+. ATP + Nicotinate D-ribonucleotide <=> Diphosphate + Deamino-NAD+ (R03005, EC 2.7.7.1, 2.7.7.18). Catalysed by nicotinate-nucleotide adenylyltransferase: S4054249_05650; bifunctional NMN adenylyltransferase/nudix hydrolase: S4054249_16265.
5. Deamino-NAD+ => NAD+. ATP + Deamino-NAD+ + Ammonia <=> AMP + Diphosphate + NAD+ (R00189, EC 6.3.1.5). Catalysed by NAD+ synthase: nadE (S4054249_20250).

Further reactions:
- Succinate semialdehyde => Succinate. Succinate semialdehyde + NAD+ + H2O <=> Succinate + NADH + H+ (R00713, EC 1.2.1.16). Catalysed by succinate-semialdehyde dehydrogenase / glutarate-semialdehyde dehydrogenase: gabD (S4054249_04225).
- Succinate semialdehyde => Succinate. Succinate semialdehyde + NADP+ + H2O <=> Succinate + NADPH + H+ (R00714, EC 1.2.1.16, 1.2.1.79). Catalysed by succinate-semialdehyde dehydrogenase / glutarate-semialdehyde dehydrogenase: gabD.
- Nicotinate D-ribonucleotide => Nicotinate D-ribonucleoside. Nicotinate D-ribonucleotide + H2O <=> Nicotinate D-ribonucleoside + Orthophosphate (R03346, EC 3.1.3.5). Catalysed by 5'/3'-nucleotidase: S4054249_04460; 5'-nucleotidase / UDP-sugar diphosphatase: ushA (S4054249_21875).
- Nicotinate D-ribonucleoside <=> Nicotinate. Nicotinate D-ribonucleoside + Orthophosphate <=> Nicotinate + alpha-D-Ribose 1-phosphate + H+ (R02295, EC 2.4.2.1). Catalysed by purine-nucleoside phosphorylase: deoD (S4054249_24740).
- Deamino-NAD+ => Nicotinate D-ribonucleotide. Deamino-NAD+ + H2O <=> AMP + Nicotinate D-ribonucleotide (R03004, EC 3.6.1.22, 3.6.1.9). Catalysed by NAD+ diphosphatase: S4054249_09040; nucleoside triphosphate diphosphatase: mazG (S4054249_16810).
- NAD+ => Nicotinamide D-ribonucleotide. NAD+ + H2O <=> AMP + Nicotinamide D-ribonucleotide (R00103, EC 3.6.1.22, 3.6.1.9). Catalysed by NAD+ diphosphatase: S4054249_09040; nucleoside triphosphate diphosphatase: mazG.
- Nicotinamide D-ribonucleotide <=> NAD+. ATP + Nicotinamide D-ribonucleotide <=> Diphosphate + NAD+ (R00137, EC 2.7.7.1, 2.7.7.18). Catalysed by nicotinate-nucleotide adenylyltransferase: S4054249_05650; bifunctional NMN adenylyltransferase/nudix hydrolase: S4054249_16265.
- NAD+ => NADP+. ATP + NAD+ <=> ADP + NADP+ (R00104, EC 2.7.1.23). Catalysed by NAD+ kinase: ppnK (S4054249_14760).
- NAD+ <=> NADP+. NADPH + NAD+ <=> NADP+ + NADH (R00112, EC 1.6.1.1). Catalysed by NAD(P) transhydrogenase: S4054249_19945.
- NAD+ => Nicotinamide. NAD+ + Histone N6-acetyl-L-lysine + H2O <=> Nicotinamide + Histone-L-lysine + O-Acetyl-ADP-ribose + H+ (R10633, EC 2.3.1.286). Catalysed by NAD-dependent protein deacetylase/lipoamidase: S4054249_16230.
- NAD+ => Nicotinamide. NAD+ + Protein N6-acetyl-L-lysine + H2O <=> Nicotinamide + Protein lysine + O-Acetyl-ADP-ribose + H+ (R10634, EC 2.3.1.286). Catalysed by NAD-dependent protein deacetylase/lipoamidase: S4054249_16230.
- Nicotinamide D-ribonucleotide <=> Nicotinamide. Nicotinamide D-ribonucleotide + Diphosphate <=> Nicotinamide + 5-Phospho-alpha-D-ribose 1-diphosphate (R01271, EC 2.4.2.12). Catalysed by nicotinamide phosphoribosyltransferase: S4054249_16270.
- Nicotinamide D-ribonucleotide => Nicotinate D-ribonucleotide. Nicotinamide D-ribonucleotide + H2O <=> Nicotinate D-ribonucleotide + Ammonia (R02322, EC 3.5.1.42). Catalysed by nicotinamide-nucleotide amidase: S4054249_17975.
- Nicotinamide D-ribonucleotide => Nicotinamide-beta-riboside. Nicotinamide D-ribonucleotide + H2O <=> Nicotinamide-beta-riboside + Orthophosphate (R02323, EC 3.1.3.5). Catalysed by 5'/3'-nucleotidase: S4054249_04460; 5'-nucleotidase / UDP-sugar diphosphatase: ushA.
- Nicotinamide-beta-riboside <=> Nicotinamide. Nicotinamide-beta-riboside + Orthophosphate <=> Nicotinamide + alpha-D-Ribose 1-phosphate (R02294, EC 2.4.2.1). Catalysed by purine-nucleoside phosphorylase: deoD.

Name of this pathway: Nicotinate and nicotinamide metabolism - Pseudoalteromonas luteoviolacea
KEGG pathway plz00760
Class: Metabolism > Metabolism of cofactors and vitamins

Modules complete in this genome:
- NAD biosynthesis, aspartate => quinolinate => NAD (M00115)
